Organism: Ostreococcus lucimarinus
Source: MapMan bin assignment (Mercator4 X4, Ensembl Plants 39)

Genes assigned to this bin (1):
- OSTLU_33063 (hypothetical protein)

MapMan bin: Protein modification > disulfide bond formation > mitochondrion > disulfide carrier protein (MIA40)
Identifier: 18.4.3.2
Parent bin: Protein modification > disulfide bond formation > mitochondrion
